Fatty acid biosynthesis in Variovorax gossypii

Class: Lipid metabolism. Proteins placed by automatic annotation (unreviewed entries).

Member: enoyl-[acyl-carrier-protein] reductase (NADH) (EC 1.3.1.9). Genes: fabI (EJP69_03530, A0A431TRU0)
  a 2,3-saturated acyl-[ACP] + NAD(+) = a (2E)-enoyl-[ACP] + NADH + H(+) [RHEA:10240]
Member: enoyl-[acyl-carrier-protein] reductase (NADH) (EC 1.3.1.9); trans-2-enoyl-CoA reductase (NAD(+)) (EC 1.3.1.44). Genes: fabV (EJP69_18305, A0A3S0JV35)
  a 2,3-saturated acyl-[ACP] + NAD(+) = a (2E)-enoyl-[ACP] + NADH + H(+) [RHEA:10240]
  a 2,3-saturated acyl-CoA + NAD(+) = a (2E)-enoyl-CoA + NADH + H(+) [RHEA:18177]
Member: beta-ketoacyl-[acyl-carrier-protein] synthase III (EC 2.3.1.180). Genes: fabH (EJP69_12735, A0A3S0J1V4)
  malonyl-[ACP] + acetyl-CoA + H(+) = 3-oxobutanoyl-[ACP] + CO2 + CoA [RHEA:12080]
Member: 3-oxoacyl-[acyl-carrier-protein] reductase (EC 1.1.1.100). Genes: fabG (EJP69_12745, A0A431TNI8)
  a (3R)-hydroxyacyl-[ACP] + NADP(+) = a 3-oxoacyl-[ACP] + NADPH + H(+) [RHEA:17397]
Member: beta-ketoacyl-[acyl-carrier-protein] synthase I (EC 2.3.1.41); beta-ketoacyl-[acyl-carrier-protein] synthase II (EC 2.3.1.179). Genes: fabF (EJP69_12755, A0A431TN94)
  a fatty acyl-[ACP] + malonyl-[ACP] + H(+) = a 3-oxoacyl-[ACP] + holo-[ACP] + CO2 [RHEA:22836]
  (9Z)-hexadecenoyl-[ACP] + malonyl-[ACP] + H(+) = 3-oxo-(11Z)-octadecenoyl-[ACP] + holo-[ACP] + CO2 [RHEA:55040]
Other members. Genes: EJP69_16775 (A0A431TJW1), EJP69_09435 (A0A431TLU0), acpP (EJP69_12750, A0A431TNS0)
